A KEGG organism pathway
Organism: Oreochromis niloticus (Nile tilapia) (Eukaryotes > Animals > Fishes > other Teleostei)
Derived from the reference map by orthology, which does not show that the pathway is active here.

## Reaction sequence 1
Step 1: Acetyl-CoA + Oxaloacetate <=> Citrate. Citrate + CoA <=> Acetyl-CoA + H2O + Oxaloacetate (R00351, EC 2.3.3.1). Catalysed by citrate synthase: cs (100708317).
Step 2: Citrate <=> Isocitrate. Citrate <=> cis-Aconitate + H2O (R01325, EC 4.2.1.3). Catalysed by aconitate hydratase: aco1 (100690705), aco2 (100698186). Then: Isocitrate <=> cis-Aconitate + H2O (R01900, EC 4.2.1.3). Catalysed by aconitate hydratase: aco1, aco2. Alternatively: Citrate <=> Isocitrate (R01324, EC 4.2.1.3). Catalysed by aconitate hydratase: aco1, aco2.
Step 3: Isocitrate => 2-Oxoglutarate. Isocitrate + NADP+ <=> Oxalosuccinate + NADPH + H+ (R01899, EC 1.1.1.42). Catalysed by isocitrate dehydrogenase: idh1 (100690661), 100702411, idh2 (100707874). Then: Oxalosuccinate <=> 2-Oxoglutarate + CO2 (R00268, EC 1.1.1.42). Catalysed by isocitrate dehydrogenase: idh1, 100702411, idh2. Alternatively: Isocitrate + NADP+ <=> 2-Oxoglutarate + CO2 + NADPH + H+ (R00267, EC 1.1.1.42). Catalysed by isocitrate dehydrogenase: idh1, 100702411, idh2. Alternatively: Isocitrate + NAD+ <=> 2-Oxoglutarate + CO2 + NADH + H+ (R00709, EC 1.1.1.41). Catalysed by isocitrate dehydrogenase (NAD+): idh3a (100691871), 100692119, 100692487, idh3g (100707459), idh3b (100711999).
Step 4: 2-Oxoglutarate + Enzyme N6-(lipoyl)lysine => [Dihydrolipoyllysine-residue succinyltransferase] S-succinyldihydrolipoyllysine. 2-Oxoglutarate + Thiamin diphosphate <=> 3-Carboxy-1-hydroxypropyl-ThPP + CO2 (R00621, EC 1.2.4.2). Catalysed by 2-oxoglutarate dehydrogenase E1 component: ogdhl (100689946), ogdha (100702933), ogdhb (100708951). Then: 3-Carboxy-1-hydroxypropyl-ThPP + Enzyme N6-(lipoyl)lysine <=> [Dihydrolipoyllysine-residue succinyltransferase] S-succinyldihydrolipoyllysine + Thiamin diphosphate (R03316, EC 1.2.4.2). Catalysed by 2-oxoglutarate dehydrogenase E1 component: ogdhl, ogdha, ogdhb. Alternatively: 2-Oxoglutarate + Enzyme N6-(lipoyl)lysine <=> [Dihydrolipoyllysine-residue succinyltransferase] S-succinyldihydrolipoyllysine + CO2 (R01700, EC 1.2.4.2). Catalysed by 2-oxoglutarate dehydrogenase E1 component: ogdhl, ogdha, ogdhb.
Step 5: [Dihydrolipoyllysine-residue succinyltransferase] S-succinyldihydrolipoyllysine <=> Succinyl-CoA + Enzyme N6-(dihydrolipoyl)lysine. Succinyl-CoA + Enzyme N6-(dihydrolipoyl)lysine <=> CoA + [Dihydrolipoyllysine-residue succinyltransferase] S-succinyldihydrolipoyllysine (R02570, EC 2.3.1.61). Catalysed by 2-oxoglutarate dehydrogenase E2 component (dihydrolipoamide succinyltransferase): 100689795, dlst (100689951).
Step 6: Enzyme N6-(dihydrolipoyl)lysine <=> Enzyme N6-(lipoyl)lysine. Enzyme N6-(dihydrolipoyl)lysine + NAD+ <=> Enzyme N6-(lipoyl)lysine + NADH + H+ (R07618, EC 1.8.1.4). Catalysed by dihydrolipoyl dehydrogenase: dld (100705559).
Step 7: Succinyl-CoA <=> Succinate. GTP + Succinate + CoA <=> GDP + Orthophosphate + Succinyl-CoA (R00432, EC 6.2.1.4). Catalysed by succinyl-CoA synthetase alpha subunit: suclg1 (100710696); succinyl-CoA synthetase beta subunit: suclg2 (100706460), sucla2 (100709891). Alternatively: ITP + Succinate + CoA <=> IDP + Orthophosphate + Succinyl-CoA (R00727, EC 6.2.1.4). Catalysed by succinyl-CoA synthetase alpha subunit: suclg1; succinyl-CoA synthetase beta subunit: suclg2, sucla2.
Step 8: Succinate <=> Fumarate. Quinone + Succinate <=> Hydroquinone + Fumarate (R02164, EC 1.3.5.1). Catalysed by succinate dehydrogenase (ubiquinone) flavoprotein subunit: sdha (100692881); succinate dehydrogenase (ubiquinone) iron-sulfur subunit: 100705239, sdhb (100712084); succinate dehydrogenase (ubiquinone) cytochrome b560 subunit: sdhc (100694419); succinate dehydrogenase (ubiquinone) membrane anchor subunit: 100698799, sdhdb (109194175), 109199991.
Step 9: Fumarate <=> (S)-Malate. (S)-Malate <=> Fumarate + H2O (R01082, EC 4.2.1.2). Catalysed by fumarate hydratase, class II: fh (100711722).
Step 10: (S)-Malate <=> Oxaloacetate. (S)-Malate + NAD+ <=> Oxaloacetate + NADH + H+ (R00342, EC 1.1.1.37). Catalysed by malate dehydrogenase: 100711262, mdh1ab (100711978); malate dehydrogenase: mdh2 (100712273).

## Reaction sequence 2
Step 1: Pyruvate + Thiamin diphosphate => 2-(alpha-Hydroxyethyl)thiamine diphosphate. Pyruvate + Thiamin diphosphate <=> 2-(alpha-Hydroxyethyl)thiamine diphosphate + CO2 (R00014, EC 1.2.4.1). Catalysed by pyruvate dehydrogenase E1 component subunit alpha: pdha1 (100691217), 100705761, pdha1a (100709338); pyruvate dehydrogenase E1 component subunit beta: pdhb (100705334).
Step 2: 2-(alpha-Hydroxyethyl)thiamine diphosphate + Enzyme N6-(lipoyl)lysine <=> [Dihydrolipoyllysine-residue acetyltransferase] S-acetyldihydrolipoyllysine + Thiamin diphosphate (R03270, EC 1.2.4.1). Catalysed by pyruvate dehydrogenase E1 component subunit alpha: pdha1, 100705761, pdha1a; pyruvate dehydrogenase E1 component subunit beta: pdhb.
Step 3: [Dihydrolipoyllysine-residue acetyltransferase] S-acetyldihydrolipoyllysine <=> Acetyl-CoA + Enzyme N6-(dihydrolipoyl)lysine. Acetyl-CoA + Enzyme N6-(dihydrolipoyl)lysine <=> CoA + [Dihydrolipoyllysine-residue acetyltransferase] S-acetyldihydrolipoyllysine (R02569, EC 2.3.1.12). Catalysed by pyruvate dehydrogenase E2 component (dihydrolipoyllysine-residue acetyltransferase): dlat (100710143).
  Alternative to steps 1-3: Pyruvate => Acetyl-CoA. Pyruvate + CoA + NAD+ <=> Acetyl-CoA + CO2 + NADH + H+ (R00209, EC 1.2.1.104). Catalysed by pyruvate dehydrogenase E1 component subunit alpha: pdha1, 100705761, pdha1a; pyruvate dehydrogenase E1 component subunit beta: pdhb; dihydrolipoyl dehydrogenase: dld; pyruvate dehydrogenase E2 component (dihydrolipoyllysine-residue acetyltransferase): dlat.
Step 4: Enzyme N6-(dihydrolipoyl)lysine <=> Enzyme N6-(lipoyl)lysine. Reaction R07618 (dld), as in step 6 of reaction sequence 1.

## Further reactions
  Acetyl-CoA + Oxaloacetate <=> Citrate. ATP + Citrate + CoA <=> ADP + Orthophosphate + Acetyl-CoA + Oxaloacetate (R00352, EC 2.3.3.8). Catalysed by ATP citrate (pro-S)-lyase: aclya (100690537), aclyb (100706997).
  Oxaloacetate => Phosphoenolpyruvate. GTP + Oxaloacetate <=> GDP + Phosphoenolpyruvate + CO2 (R00431, EC 4.1.1.32). Catalysed by phosphoenolpyruvate carboxykinase (GTP): pck1 (100696099), pck2 (100706440).
  Oxaloacetate => Phosphoenolpyruvate. ITP + Oxaloacetate <=> IDP + Phosphoenolpyruvate + CO2 (R00726, EC 4.1.1.32). Catalysed by phosphoenolpyruvate carboxykinase (GTP): pck1, pck2.
  Pyruvate => Oxaloacetate. ATP + Pyruvate + HCO3- <=> ADP + Orthophosphate + Oxaloacetate (R00344, EC 6.4.1.1). Catalysed by pyruvate carboxylase: pcxb (100711594).

## Compounds on the reference map, across all species
Pyruvate; Acetyl-CoA; 2-Oxoglutarate; Oxaloacetate; Succinate; Thiamin diphosphate; Phosphoenolpyruvate; Succinyl-CoA; Fumarate; (S)-Malate; Citrate; Isocitrate; cis-Aconitate; 2-(alpha-Hydroxyethyl)thiamine diphosphate; Oxalosuccinate; 3-Carboxy-1-hydroxypropyl-ThPP; Enzyme N6-(lipoyl)lysine; Enzyme N6-(dihydrolipoyl)lysine; [Dihydrolipoyllysine-residue succinyltransferase] S-succinyldihydrolipoyllysine; [Dihydrolipoyllysine-residue acetyltransferase] S-acetyldihydrolipoyllysine

The pathway described above: Citrate cycle (TCA cycle) - Oreochromis niloticus (Nile tilapia)
KEGG pathway onl00020
Class: Metabolism > Carbohydrate metabolism

The citrate cycle (TCA cycle, Krebs cycle) is an important aerobic pathway for the final steps of the oxidation of carbohydrates and fatty acids. The cycle starts with acetyl-CoA, the activated form of acetate, derived from glycolysis and pyruvate oxidation for carbohydrates and from beta oxidation of fatty acids. The two-carbon acetyl group in acetyl-CoA is transferred to the four-carbon compound of oxaloacetate to form the six-carbon compound of citrate. In a series of reactions two carbons in citrate are oxidized to CO2 and the reaction pathway supplies NADH for use in the oxidative phosphorylation and other metabolic processes. The pathway also supplies important precursor metabolites including 2-oxoglutarate. At the end of the cycle the remaining four-carbon part is transformed back to oxaloacetate. According to the genome sequence data, many organisms seem to lack genes for the full cycle, but contain genes for specific segments.

## Modules complete in this genome
  Citrate cycle, first carbon oxidation, oxaloacetate => 2-oxoglutarate (M00010)
  Citrate cycle, second carbon oxidation, 2-oxoglutarate => oxaloacetate (M00011)
  Gluconeogenesis, oxaloacetate => fructose-6P (M00003)
  Citrate cycle (TCA cycle, Krebs cycle) (M00009)
  Pyruvate oxidation, pyruvate => acetyl-CoA (M00307)

## Related pathways
  Glycolysis / Gluconeogenesis; Ascorbate and aldarate metabolism; Fatty acid biosynthesis; Fatty acid elongation; Fatty acid degradation; Oxidative phosphorylation; Arginine biosynthesis; Alanine, aspartate and glutamate metabolism; Valine, leucine and isoleucine degradation; Tyrosine metabolism; D-Amino acid metabolism; Glyoxylate and dicarboxylate metabolism
